Redox homeostasis > ascorbate-based redox regulation > ascorbate metabolism > L-galactose biosynthesis pathway > GDP-L-galactose phosphorylase (VTC2/5)
Hordeum vulgare, MapMan bin assignment (PLAZA 5.0)

Identifier: 10.5.6.1.5
Parent bin: Redox homeostasis > ascorbate-based redox regulation > ascorbate metabolism > L-galactose biosynthesis pathway

Genes assigned to this bin (5):
Horvu_MOREX_3H01G551700 Horvu_MOREX_6H01G522100 Horvu_MOREX_5H01G186000 Horvu_MOREX_4H01G110600 Horvu_MOREX_3H01G250900
